Organism: Vitreimonas silvestris. Proteins placed by automatic annotation (unreviewed entries).

Sub-pathway: iminoaspartate from L-aspartate (oxidase route)
Step 1 of 1: L-aspartate oxidase (EC 1.4.3.16). Genes: nadB (DSM104635_02606, A0A6I6MKC1)
  L-aspartate + O2 = iminosuccinate + H2O2 [RHEA:25876]

Sub-pathway: quinolinate from iminoaspartate
Step 1 of 1: quinolinate synthase (EC 2.5.1.72). Genes: nadA (DSM104635_02604, A0A6I6MX26)
  iminosuccinate + dihydroxyacetone phosphate = quinolinate + phosphate + 2 H2O + H(+) [RHEA:25888]

Sub-pathway: nicotinate D-ribonucleotide from quinolinate
Step 1 of 1: nicotinate-nucleotide diphosphorylase (carboxylating) (EC 2.4.2.19). Genes: nadC (DSM104635_02607, A0A6I6MQT0)
  nicotinate beta-D-ribonucleotide + CO2 + diphosphate = quinolinate + 5-phospho-alpha-D-ribose 1-diphosphate + 2 H(+) [RHEA:12733]

Sub-pathway: deamido-NAD(+) from nicotinate D-ribonucleotide
Step 1 of 1: nicotinate-nucleotide adenylyltransferase (EC 2.7.7.18). Genes: nadD (DSM104635_03750, A0A6I6MMZ7)
  nicotinate beta-D-ribonucleotide + ATP + H(+) = deamido-NAD(+) + diphosphate [RHEA:22860]

Sub-pathway: NAD(+) from deamido-NAD(+) (L-Gln route)
Step 1 of 1: NAD(+) synthase (glutamine-hydrolyzing) (EC 6.3.5.1). Genes: nadE (DSM104635_00847, A0A6I6MJH5)
  deamido-NAD(+) + L-glutamine + ATP + H2O = L-glutamate + AMP + diphosphate + NAD(+) + H(+) [RHEA:24384]

Pathway: NAD(+) biosynthesis (cofactor biosynthesis) in Vitreimonas silvestris.
